Organism: Penicillium ucsense. Proteins placed by automatic annotation (unreviewed entries).

Other members. Genes: PECM_008039 (A0A8J8W995)

Pathway: iron-sulfur cluster biosynthesis (cofactor biosynthesis) in Penicillium ucsense.
